Pathway: Inositol phosphate metabolism - Thiothrix lacustris
KEGG pathway tlc00562
Organism: Thiothrix lacustris (Prokaryotes > Bacteria > other Gammaproteobacteria > Thiothrix)
Projected from a reference pathway through KEGG orthologs, so not all of it need apply to this organism.
Class: Metabolism > Carbohydrate metabolism

[Reactions]
  1D-myo-Inositol 3-phosphate => myo-Inositol. 1D-myo-Inositol 3-phosphate + H2O <=> myo-Inositol + Orthophosphate (R01187, EC 3.1.3.25). Catalysed by myo-inositol-1(or 4)-monophosphatase: RCF98_05520, RCF98_16130.
  Inositol 1-phosphate => myo-Inositol. Inositol 1-phosphate + H2O <=> myo-Inositol + Orthophosphate (R01185, EC 3.1.3.25). Catalysed by myo-inositol-1(or 4)-monophosphatase: RCF98_05520, RCF98_16130.
  Glycerone phosphate => D-Glyceraldehyde 3-phosphate. D-Glyceraldehyde 3-phosphate <=> Glycerone phosphate (R01015, EC 5.3.1.1). Catalysed by triosephosphate isomerase (TIM): tpiA (RCF98_13495).
  myo-Inositol 4-phosphate => myo-Inositol. myo-Inositol 4-phosphate + H2O <=> myo-Inositol + Orthophosphate (R01186, EC 3.1.3.25). Catalysed by myo-inositol-1(or 4)-monophosphatase: RCF98_05520, RCF98_16130.
